Phosphatidylinositol phosphate biosynthesis in Serinus canaria

Class: Phospholipid metabolism. Proteins placed by automatic annotation (unreviewed entries).

Member: phosphatidylinositol-4,5-bisphosphate 3-kinase (EC 2.7.1.153); non-specific serine/threonine protein kinase (EC 2.7.11.1); phosphatidylinositol 3-kinase (EC 2.7.1.137); phosphatidylinositol-4-phosphate 3-kinase (EC 2.7.1.154). Genes: PIK3CG (A0A8C9MWE7)
  a 1,2-diacyl-sn-glycero-3-phospho-(1D-myo-inositol-4,5-bisphosphate) + ATP = a 1,2-diacyl-sn-glycero-3-phospho-(1D-myo-inositol-3,4,5-trisphosphate) + ADP + H(+) [RHEA:21292]
  L-seryl-[protein] + ATP = O-phospho-L-seryl-[protein] + ADP + H(+) [RHEA:17989]
  a 1,2-diacyl-sn-glycero-3-phospho-(1D-myo-inositol) + ATP = a 1,2-diacyl-sn-glycero-3-phospho-(1D-myo-inositol-3-phosphate) + ADP + H(+) [RHEA:12709]
  a 1,2-diacyl-sn-glycero-3-phospho-(1D-myo-inositol 4-phosphate) + ATP = a 1,2-diacyl-sn-glycero-3-phospho-(1D-myo-inositol-3,4-bisphosphate) + ADP + H(+) [RHEA:18373]
Member: phosphatidylinositol-4,5-bisphosphate 3-kinase (EC 2.7.1.153); non-specific serine/threonine protein kinase (EC 2.7.11.1); phosphatidylinositol 3-kinase (EC 2.7.1.137). Genes: PIK3CA (A0A8C9NEB0)
  a 1,2-diacyl-sn-glycero-3-phospho-(1D-myo-inositol-4,5-bisphosphate) + ATP = a 1,2-diacyl-sn-glycero-3-phospho-(1D-myo-inositol-3,4,5-trisphosphate) + ADP + H(+) [RHEA:21292]
  L-seryl-[protein] + ATP = O-phospho-L-seryl-[protein] + ADP + H(+) [RHEA:17989]
  a 1,2-diacyl-sn-glycero-3-phospho-(1D-myo-inositol) + ATP = a 1,2-diacyl-sn-glycero-3-phospho-(1D-myo-inositol-3-phosphate) + ADP + H(+) [RHEA:12709]
  1-octadecanoyl-2-(5Z,8Z,11Z,14Z)-eicosatetraenoyl-sn-glycero-3-phospho-1D-myo-inositol 4,5-bisphosphate + ATP = 1-octadecanoyl-2-(5Z,8Z,11Z,14Z-eicosatetraenoyl)-sn-glycero-3-phospho-(1D-myo-inositol 3,4,5-triphosphate) + ADP + H(+) [RHEA:43396]
  1,2-dioctanoyl-sn-glycero-3-phospho-(1D-myo-inositol-4,5-bisphosphate) + ATP = 1,2-dioctanoyl-sn-glycero-3-phospho-(1D-myo-inositol-3,4,5-trisphosphate) + ADP + H(+) [RHEA:55632]
Member: phosphatidylinositol-4,5-bisphosphate 3-kinase (EC 2.7.1.153); non-specific serine/threonine protein kinase (EC 2.7.11.1). Genes: PIK3CB (A0A8C9NWD2)
  a 1,2-diacyl-sn-glycero-3-phospho-(1D-myo-inositol-4,5-bisphosphate) + ATP = a 1,2-diacyl-sn-glycero-3-phospho-(1D-myo-inositol-3,4,5-trisphosphate) + ADP + H(+) [RHEA:21292]
  L-seryl-[protein] + ATP = O-phospho-L-seryl-[protein] + ADP + H(+) [RHEA:17989]
  1-octadecanoyl-2-(5Z,8Z,11Z,14Z)-eicosatetraenoyl-sn-glycero-3-phospho-1D-myo-inositol 4,5-bisphosphate + ATP = 1-octadecanoyl-2-(5Z,8Z,11Z,14Z-eicosatetraenoyl)-sn-glycero-3-phospho-(1D-myo-inositol 3,4,5-triphosphate) + ADP + H(+) [RHEA:43396]
Member: phosphatidylinositol-4,5-bisphosphate 3-kinase (EC 2.7.1.153); phosphatidylinositol 3-kinase (EC 2.7.1.137). Genes: PIK3CD (A0A8C9NVV7)
  a 1,2-diacyl-sn-glycero-3-phospho-(1D-myo-inositol-4,5-bisphosphate) + ATP = a 1,2-diacyl-sn-glycero-3-phospho-(1D-myo-inositol-3,4,5-trisphosphate) + ADP + H(+) [RHEA:21292]
  1-octadecanoyl-2-(5Z,8Z,11Z,14Z)-eicosatetraenoyl-sn-glycero-3-phospho-1D-myo-inositol 4,5-bisphosphate + ATP = 1-octadecanoyl-2-(5Z,8Z,11Z,14Z-eicosatetraenoyl)-sn-glycero-3-phospho-(1D-myo-inositol 3,4,5-triphosphate) + ADP + H(+) [RHEA:43396]
  a 1,2-diacyl-sn-glycero-3-phospho-(1D-myo-inositol) + ATP = a 1,2-diacyl-sn-glycero-3-phospho-(1D-myo-inositol-3-phosphate) + ADP + H(+) [RHEA:12709]
